A KEGG organism pathway
Organism: Pimephales promelas (fathead minnow) (Eukaryotes > Animals > Fishes > Cypriniformes)
Projected from a reference pathway through KEGG orthologs, so not all of it need apply to this organism.

Interactions and regulation (reference wiring, genes placed by orthology):
- The complex of wasf1 + abi2a/abi2b + brk1 + nckap1l/nckap1 + cyfip2/cyfip1 activates arpc5lb group (arpc5lb, arpc5la, arpc5a, arpc5b, arpc4l, arpc4, arpc3, arpc1a, arpc1b, actr3b, actr3, actr2a, actr2b, arpc2, 120490685 [ARPC3], zgc:86896, zgc:101810).
- arpc5lb group activates actb1/actb2.
- wnt16 group (wnt16, wnt4, wnt4b, wnt1, wnt2bb, wnt2, wnt2ba, wnt3, wnt3a, wnt5b, wnt5a, wnt6b, wnt6a, wnt7bb, wnt7ba, wnt7aa, wnt7ab, wnt8a, wnt8-2, wnt8b, wnt10b, wnt10a, wnt11f2, wnt11, wnt9a, wnt9b) activates the complex of lrp5/lrp6 + fzd9b group (fzd9b, fzd9a, fzd10, fzd2, fzd8a, fzd8b, fzd5, fzd3b, fzd3a, fzd1, fzd7a, fzd7b, fzd4, fzd6, 120482221 [FZD5_8], 120487907 [FZD6]).
- The complex of lrp5/lrp6 + fzd9b group activates dvl3b group (dvl3b, dvl1a, dvl2, dvl1b, dvl3a).
- dvl3b group inhibits the complex of gsk3ba/gsk3bb + axin1/axin2 + apc2/apc.
- zmp:0000000625 group (zmp:0000000625, cdh2, cdh4, cdh5, cdh6, cdh7a, cdh8, cdh10b, cdh10a, cdh11, cdh12b, cdh12a, cdh13, cdh15, cdh16, cdh17, cdh26.1, cdh23, cdh22, cdh31, 120474747 [CDH18], 120494844 [CDH26], 120464450 [CDH23]) dissociates from ctnnd1/ctnnd2a/ctnnd2b and ctnnb1/ctnnb2.
- ctnnd1/ctnnd2a/ctnnd2b activates vav1.
- ctnnd1/ctnnd2a/ctnnd2b inhibits rhoac group (rhoac, rhoaa, rhoab, rhocb, rhoca, 120486480 [RHOA]).
- vav1 activates cdc42l2/cdc42/cdc42l and rac1a group (rac1a, rac1b, rac2, rac3b, rac3a, 120460263 [RAC1], 120490585 [RAC1]).
- rhoac group activates rock1/rock2a/rock2b.
- rock1/rock2a/rock2b indirectly activates chuk/ikbkb/ikbkg.
- chuk/ikbkb/ikbkg activates nfkbiab/nfkbiaa by phosphorylation.
- nfkbiab/nfkbiaa dissociates from the complex of nfkb1 + rela.
- ctnnb1/ctnnb2 indirectly activates ctnnb1/ctnnb2.
- ctnnb1/ctnnb2 dissociates from ctnna1/ctnna2.
- ctnnb1/ctnnb2 activates the complex of lef1 group (lef1, tcf7, tcf7l2, tcf7l1a, tcf7l1b) + ep300b group (ep300b, ep300a, crebbpb, crebbpa).
- ctnna1/ctnna2 inhibits chuk/ikbkb/ikbkg.
- gsk3ba/gsk3bb inhibits ctnnb1/ctnnb2 by phosphorylation.
- 120473282 [PCDHA]/120482022 [PCDHA] inhibits ptk2bb/ptk2ba and ptk2aa/ptk2ab/120483315 [PTK2].
- ptk2bb/ptk2ba inhibits rac1a group.
- ptk2bb/ptk2ba inhibits gsk3ba/gsk3bb by phosphorylation.
- rac1a group activates wasf1.
- axin1/axin2 activates the complex of gsk3ba/gsk3bb + apc2/apc + csnk1a1.
- ppp1r1b inhibits ppp1cc group (ppp1cc, ppp1cbl, ppp1caa, ppp1cab, ppp1cb).
- zmp:0000000625 group binds ctnnb1/ctnnb2, jupa/jupb and ctnnd1/ctnnd2a/ctnnd2b.
- zmp:0000000625 group activates egfra/erbb2/120488261 [EGFR], fgfr1b/120481189 [FGFR1], met, flt4/kdr, igf1rb/igf1ra and pdgfra/pdgfrb.
- ctnnd1/ctnnd2a/ctnnd2b activates arhgap35b/arhgap35a.
- arhgap35b/arhgap35a inhibits rhoac group.
- jupa/jupb binds ctnna1/ctnna2.
- ctnna1/ctnna2 binds ajuba/limd1a/wtip, actb1/actb2 and fmn1 group (fmn1, afdna, lima1a, lima1b, tjp1b, tjp1a, vclb, vcla, actn1, actn4).
- ctnna1/ctnna2 activates the complex of wwc1 + nf2a/nf2b.
- ajuba/limd1a/wtip indirectly activates the complex of tead4 group (tead4, tead1a, tead3b, tead3a, tead1b) + yap1/wwtr1/120468688 [WWTR1].
- ajuba/limd1a/wtip inhibits the complex of lats2/lats1 + mob1ba/mob1bb/mob1a.
- The complex of lats2/lats1 + mob1ba/mob1bb/mob1a inhibits the complex of tead4 group + yap1/wwtr1/120468688 [WWTR1] by phosphorylation.
- fmn1 group binds actb1/actb2.
- ctnnb1/ctnnb2 binds ctnna1/ctnna2.
- wwc1 activates the complex of lats2/lats1 + mob1ba/mob1bb/mob1a.
- nf2a/nf2b activates the complex of sav1 + stk3.
- The complex of sav1 + stk3 activates lats2/lats1 by phosphorylation.
- pcdh11 group (pcdh11, pcdh1b, pcdh7b, pcdh20, pcdh7a, pcdh1a, pcdh9, pcdh20l) inhibits ppp1cc group and ctnnb1/ctnnb2.
- pcdh10b group (pcdh10b, pcdh18b, pcdh12, pcdh19, pcdh8.1, pcdh8.2, pcdh17, pcdh10a, pcdh18a, pcdh1a1, si:ch73-233f7.1, 120495230 [PCDH12_17_18]) indirectly activates the complex of gsk3ba/gsk3bb + apc2/apc + csnk1a1.
- pcdh10b group activates taok2b group (taok2b, taok3a, taok3b, taok1a, taok2a, taok1b).
- pcdh10b group binds zmp:0000000625/cdh2/cdh11.
- mapk12a group (mapk12a, mapk14a, mapk14b, mapk13, mapk12b, mapk11) activates the complex of zmp:0000000625/cdh2 + pcdh10b group + taok2b group.
- egfra/erbb2/120488261 [EGFR] indirectly activates rras group (rras, rras2, mrasa, mrasb, hrasb, hrasa, kras, nras, 120489627 [KRAS]).
- rras group activates raf1b/raf1a.
- raf1b/raf1a activates map2k1/map2k2b/map2k2a by phosphorylation.
- map2k1/map2k2b/map2k2a activates mapk1/mapk3 by phosphorylation.
- pcdh10b group binds zmp:0000000625/cdh2 and the complex of wasf1 + abi2a/abi2b + brk1 + nckap1l/nckap1 + cyfip2/cyfip1.
- The complex of wasf1 + abi2a/abi2b + brk1 + nckap1l/nckap1 + cyfip2/cyfip1 activates arpc5lb group.
- actb1/actb2 indirectly activates zmp:0000000625/cdh2 and gabrr2b group (gabrr2b, gabrr1, gabrr2a, gabrr3a, gabra6a, gabra4, gabra2b, gabra2a, gabra1, gabra6b, gabra5, gabrb2a, gabrb1, gabrb2b, gabrb3, gabrd, gabrg1, gabrg2, gabrg3, gabrzb, gabrp, gabrz, gabrb4, 120462450 [GABRR], 120474121 [GABRR], 120488257 [GABRR], 120476503 [GABRA]).
- pcdh10b group binds gabrr2b group.
- erbin inhibits shoc2.
- shoc2 activates rras group.
- pkp1b/pkp1a inhibits the complex of ywhabb group (ywhabb, ywhaqb, ywhabl, ywhaz, ywhaqa, ywhaba, ywhae2, ywhae1, ywhag1, ywhag2, ywhah, 120485276 [YWHAB_Q_Z]) + yap1/wwtr1/120468688 [WWTR1].
- pkp2 indirectly activates yap1/wwtr1/120468688 [WWTR1].
- pcdh15b/pcdh15a binds cdh23/120464450 [CDH23].
- cdh23/120464450 [CDH23] binds ush1c/ush1gb/ush1ga.
- ush1c/ush1gb/ush1ga binds myo1ca group (myo1ca, myo1eb, myo1ha, myo1hb, myo1cb, myo1d, myo1f, myo1g, myo1b, myo1ea, myo7aa, myo7ab).
- cdh23/120464450 [CDH23] binds pcdh15b/pcdh15a.
- pcdh15b/pcdh15a binds the complex of lhfpl2a group (lhfpl2a, lhfpl4a, lhfpl5b, lhfpl2b, lhfpl5a, lhfpl4b, lhfpl3, lhfpl6, 120470621 [LHFPL], 120481651 [LHFPL]) + tmie + tmc3 group (tmc3, tmc2b, tmc1, tmc2a, tmc6a, tmc8, tmc6b, tmc4, tmc7, tmc5) + cib2/120460159 [CIB2].
- wnt16 group activates the complex of lrp5/lrp6 + fzd9b group.
- The complex of lrp5/lrp6 + fzd9b group indirectly activates ctnnb1/ctnnb2.
- ctnnb1/ctnnb2 activates the complex of lef1 group + ep300b group.
- The complex of dsg2l + dsc2l binds the complex of pkp3a group (pkp3a, pkp3b, pkp1b, pkp1a, pkp2) + dspa/dspb + jupa/jupb.
- The complex of dsg2l + dsc2l indirectly activates gja1a group (gja1a, gja1b, 120490924 [GJA1], 120490928 [GJA1]) and scn3b group (scn3b, scn1ba, scn1bb, scn2b, scn4bb, scn4ba, scn5lab, scn12aa, si:ch211-225p5.8).
- The complex of pkp3a group + dspa/dspb + jupa/jupb binds krt18a.2 group (krt18a.2, krt18a.1, krt95, krt15, krt98, krt99, krt1-c5, krt97, krt18b, krt8, krt5, krt4, ngs, desma, desmb, vimr1, viml, vim, 120468889 [KRT1], 120468895 [KRT1], 120468896 [KRT1], si:ch211-243g18.2, krt1-19d, 120485632 [KRT1], 120485634 [KRT1], 120485635 [KRT1], krt1-19e, si:dkey-222f2.1, 120491384 [KRT2], 120491385 [KRT2]).
- jupa/jupb inhibits ctnnb1/ctnnb2.
- dchs1b/dchs1a/dchs2 binds fat4/120478764 [FAT4].
- fat4/120478764 [FAT4] binds amotl1/amotl2b/amotl2a, the complex of mpdz/si:dkey-92j12.5 + pals1b/pals1a and rerea/rereb.
- celsr3 group (celsr3, celsr2, celsr1b, celsr1a) binds the complex of celsr3 group + vangl2/vangl1.
- fat1b group (fat1b, fat3b, fat3a, fat2, fat1a) binds rerea/rereb, abi2a group (abi2a, abi2b, nckap1l, nckap1, cyfip2, cyfip1, brk1, wasf1) and evla group (evla, evlb, enah, vaspb, vaspa).
- vangl2/vangl1 activates prickle1a group (prickle1a, prickle1b, prickle2b, prickle2a, prickle3).
- wnt5b group (wnt5b, wnt5a, wnt11f2, wnt11) activates the complex of celsr3 group + fzd9b group.
- The complex of celsr3 group + fzd9b group activates the complex of dvl3b group + ankrd6b/ankrd6a.
- The complex of dvl3b group + ankrd6b/ankrd6a activates daam2/daam1a/daam1b.
- The complex of dvl3b group + ankrd6b/ankrd6a indirectly activates rac1a group.
- daam2/daam1a/daam1b dissociates from rhoac group.
- rhoac group indirectly activates mapk8b group (mapk8b, mapk8a, mapk10, mapk9).
- rac1a group indirectly activates mapk8b group.

Genes:
- wnt2bb (120484036): wingless-type MMTV integration site family, member 2Bb isoform X1 [K00182]
- wnt2 (120487629): protein Wnt-2 [K00182]
- wnt2ba (120493943): wingless-type MMTV integration site family, member 2Ba [K00182]
- wnt3 (120471546): proto-oncogene Wnt-3 isoform X1 [K00312]
- wnt3a (120484207): protein Wnt-3a [K00312]
- wnt4 (120480813): protein Wnt-4a isoform X1 [K00408]
- wnt4b (120484742): wingless-type MMTV integration site family, member 4b [K00408]
- wnt5b (120476625): protein Wnt-5b isoform X1 [K00444]
- wnt5a (120481302): protein Wnt-5a [K00444]
- wnt6b (120466700): protein Wnt-6 [K00445]
- wnt6a (120491709): protein Wnt-6 isoform X1 [K00445]
- wnt7bb (120460451): protein Wnt-7b isoform X1 [K00572]
- wnt7ba (120476994): protein Wnt-7b [K00572]
- wnt7aa (120480792): wingless-type MMTV integration site family, member 7Aa [K00572]
- wnt7ab (120491826): wingless-type MMTV integration site family, member 7 [K00572]
- wnt8a (120474366): protein Wnt-8a ORF1 [K00714]
- wnt8-2 (120474368): wingless-type MMTV integration site family, member 8 [K00714]
- wnt8b (120479342): protein Wnt-8b isoform X1 [K00714]
- wnt9a (120484208): protein Wnt-9a [K01064]
- wnt9b (120489400): protein Wnt-9b [K01064]
- wnt10b (120463641): protein Wnt-10b isoform X1 [K01357]
- wnt10a (120466703): protein Wnt-10a [K01357]
- wnt11f2 (120461814): protein Wnt-11 [K01384]
- wnt11 (120483248): protein Wnt-11 [K01384]
- wnt16 (120476775): protein Wnt-16 [K01558]
- apc2 (120464195): LOW QUALITY PROTEIN: adenomatous polyposis coli protein 2 [K02085]
- apc (120479106): adenomatous polyposis coli protein isoform X1 [K02085]
- ctnnb1 (120465202): catenin beta-1 isoform X1 [K02105]
- ctnnb2 (120483600): catenin beta-1-like [K02105]
- axin1 (120489386): axin-1 isoform X1 [K02157]
- fzd2 (120489225): frizzled-2 [K02235]
- fzd3b (120485985): LOW QUALITY PROTEIN: frizzled-3b [K02329]
- fzd3a (120493566): frizzled-3a isoform X1 [K02329]
- dvl3b (120459909): segment polarity protein dishevelled [K02353]
- dvl1a (120463562): segment polarity protein dishevelled homolog DVL-1 isoform X1 [K02353]
- dvl2 (120470251): segment polarity protein dishevelled homolog DVL-2 [K02353]
- dvl1b (120480699): segment polarity protein dishevelled [K02353]
- dvl3a (120482843): segment polarity protein dishevelled homolog DVL-3a [K02353]
- dvl1b (120495188): segment polarity protein dishevelled homolog DVL-1b [K02353]
- fzd4 (120470831): frizzled-4 [K02354]
- fzd8a (120475808): frizzled-8a [K02375]
- 120482221: frizzled-8-like [K02375]
- fzd8b (120482222): frizzled-8-like [K02375]
- fzd5 (120486320): frizzled-5 [K02375]
- 120487907: frizzled-6-like [K02376]
- fzd6 (120487908): LOW QUALITY PROTEIN: frizzled-6-like [K02376]
- fzd1 (120471176): frizzled-1 [K02432]
- fzd7a (120487057): frizzled-7a [K02432]
- fzd7b (120491593): frizzled-7b [K02432]
- nfkb1 (120460868): nuclear factor NF-kappa-B p105 subunit-like isoform X1 [K02580]
- nfkb1 (120460975): nuclear factor NF-kappa-B p105 subunit [K02580]
- tcf7 (120473621): transcription factor 7 isoform X1 [K02620]
- hrasb (120464885): HRas proto-oncogene, GTPase b [K02833]
- hrasa (120473360): HRas proto-oncogene, GTPase a [K02833]
- fzd9b (120459880): frizzled-9b [K02842]
- fzd9a (120472252): frizzled-9 [K02842]
- fzd10 (120485582): frizzled-10 [K02842]
- lrp5 (120468208): low-density lipoprotein receptor-related protein 5 [K03068]
- lrp6 (120470899): low-density lipoprotein receptor-related protein 6 isoform X1 [K03068]
- gsk3ba (120487004): glycogen synthase kinase-3 beta isoform X1 [K03083; EC 2.7.11.26]
- gsk3bb (120490965): glycogen synthase kinase 3 beta, genome duplicate b [K03083; EC 2.7.11.26]
- wnt1 (120463643): protein Wnt-1 [K03209]
- egfra (120463339): epidermal growth factor receptor-like isoform X1 [K04361; EC 2.7.10.1]
- 120488261: epidermal growth factor receptor-like [K04361; EC 2.7.10.1]
- 120481189: fibroblast growth factor receptor 1-A isoform X1 [K04362; EC 2.7.10.1]
- fgfr1b (120482211): fibroblast growth factor receptor 1-A-like [K04362; EC 2.7.10.1]
- pdgfra (120493762): platelet-derived growth factor receptor alpha [K04363; EC 2.7.10.1]
- raf1b (120460946): RAF proto-oncogene serine/threonine-protein kinase isoform X1 [K04366; EC 2.7.11.1]
- raf1a (120479037): raf-1 proto-oncogene, serine/threonine kinase a isoform X1 [K04366; EC 2.7.11.1]
- map2k1 (120487665): dual specificity mitogen-activated protein kinase kinase 1 [K04368; EC 2.7.12.2]
- map2k2b (120471345): dual specificity mitogen-activated protein kinase kinase 2b [K04369; EC 2.7.12.2]
- map2k2a (120495436): dual specificity mitogen-activated protein kinase kinase 2a [K04369; EC 2.7.12.2]
- mapk1 (120469811): mitogen-activated protein kinase 1 [K04371; EC 2.7.11.24]
- mapk3 (120488967): mitogen-activated protein kinase 3 [K04371; EC 2.7.11.24]
- axin2 (120460796): axin-2 [K04385]
- 120460263: ras-related C3 botulinum toxin substrate 1-like [K04392]
- rac1a (120463965): ras-related C3 botulinum toxin substrate 1 [K04392]
- rac1b (120481534): ras-related C3 botulinum toxin substrate 1-like [K04392]
- 120490585: ras-related C3 botulinum toxin substrate 1 [K04392]
- cdc42l2 (120463350): cell division cycle 42 like 2 isoform X1 [K04393]
- cdc42 (120480475): cell division control protein 42 homolog isoform X1 [K04393]
- cdc42l (120484761): cell division cycle 42, like [K04393]
- stk3 (120485308): serine/threonine kinase 3 [K04412]
- taok2b (120468984): thousand and one amino acid protein kinase [K04429; EC 2.7.11.1]
- taok3a (120469703): thousand and one amino acid protein kinase [K04429; EC 2.7.11.1]
- taok3b (120469725): thousand and one amino acid protein kinase [K04429; EC 2.7.11.1]
- taok1a (120478787): thousand and one amino acid protein kinase [K04429; EC 2.7.11.1]
- taok2a (120489134): thousand and one amino acid protein kinase [K04429; EC 2.7.11.1]
- taok1b (120494719): thousand and one amino acid protein kinase [K04429; EC 2.7.11.1]
- mapk8b (120466717): mitogen-activated protein kinase 8 isoform X1 [K04440; EC 2.7.11.24]
- mapk8a (120479574): mitogen-activated protein kinase 8 isoform X1 [K04440; EC 2.7.11.24]
- mapk10 (120479828): mitogen-activated protein kinase 10 isoform X1 [K04440; EC 2.7.11.24]
- mapk9 (120494671): mitogen-activated protein kinase 9 isoform X1 [K04440; EC 2.7.11.24]
- mapk12a (120462104): mitogen-activated protein kinase 12 [K04441; EC 2.7.11.24]
- mapk14a (120469059): mitogen-activated protein kinase 14A isoform X1 [K04441; EC 2.7.11.24]
- mapk14b (120473428): mitogen-activated protein kinase 14B isoform X1 [K04441; EC 2.7.11.24]
- mapk13 (120474753): mitogen-activated protein kinase 13 isoform X1 [K04441; EC 2.7.11.24]
- mapk12b (120476626): mitogen-activated protein kinase 12b [K04441; EC 2.7.11.24]
- mapk11 (120476628): mitogen-activated protein kinase 11 [K04441; EC 2.7.11.24]
- chuk (120479686): inhibitor of nuclear factor kappa-B kinase subunit alpha [K04467; EC 2.7.11.10]
- tcf7l1a (120474207): transcription factor 7-like 1-A [K04490]
- tcf7l1b (120481307): transcription factor 7-like 1-B isoform X1 [K04490]
- tcf7l2 (120474612): transcription factor 7-like 2 isoform X1 [K04491]
- lef1 (120491182): lymphoid enhancer-binding factor 1 isoform X1 [K04492]
- ep300b (120462301): histone acetyltransferase p300 isoform X1 [K04498; EC 2.3.1.48]
- ep300a (120464026): histone acetyltransferase p300 isoform X1 [K04498; EC 2.3.1.48]
- crebbpb (120489504): CREB-binding protein-like [K04498; EC 2.3.1.48]
- crebbpa (120495222): CREB-binding protein isoform X1 [K04498; EC 2.3.1.48]
- psen1 (120462472): presenilin-1 isoform X1 [K04505; EC 3.4.23.-]
- vangl2 (120461217): vang-like protein 2 [K04510]
- vangl1 (120463772): vang-like protein 1 isoform X1 [K04510]
- prickle1a (120460428): prickle-like protein 1a [K04511]
- prickle1b (120476881): prickle-like protein 1b [K04511]
- prickle2b (120480392): prickle-like protein 2b isoform X1 [K04511]
- prickle2a (120481403): prickle-like protein 2 isoform X1 [K04511]
- prickle3 (120491261): prickle planar cell polarity protein 3 isoform X1 [K04511]
- daam2 (120464104): disheveled-associated activator of morphogenesis 2 isoform X1 [K04512]
- daam1a (120479771): disheveled-associated activator of morphogenesis 1 isoform X1 [K04512]
- daam1b (120493621): disheveled-associated activator of morphogenesis 1b isoform X1 [K04512]
- rhoac (120473952): rho-related GTP-binding protein RhoA-C [K04513]
- rhoaa (120473953): rho-related GTP-binding protein RhoA-A [K04513]
- rhoab (120483844): rho-related GTP-binding protein RhoA-B [K04513]
- rhocb (120483860): rho-related GTP-binding protein RhoA-D [K04513]
- 120486480: rho-related GTP-binding protein RhoA-B-like [K04513]
- rhoca (120493692): ras homolog family member Ca [K04513]
- rock1 (120468740): rho-associated protein kinase 1 isoform X1 [K04514; EC 2.7.11.39]
- celsr1b (120469103): cadherin EGF LAG seven-pass G-type receptor 1 [K04600]
- celsr1a (120477084): cadherin EGF LAG seven-pass G-type receptor 1 isoform X1 [K04600]
- celsr2 (120486550): cadherin EGF LAG seven-pass G-type receptor 2 [K04601]
- celsr3 (120483939): LOW QUALITY PROTEIN: cadherin EGF LAG seven-pass G-type receptor 3 [K04602]
- nfkbiab (120480064): nuclear factor of kappa light polypeptide gene enhancer in B-cells inhibitor, alpha b [K04734]
- nfkbiaa (120494118): nuclear factor of kappa light polypeptide gene enhancer in B-cells inhibitor, alpha a [K04734]
- rela (120492169): transcription factor p65 [K04735]
- scn5lab (120467812): voltage-gated sodium channel type V alpha [K04838]
- scn12aa (120481748): voltage-gated sodium channel type V alpha [K04838]
- si:ch211-225p5.8 (120462218): voltage-gated sodium channel type I beta [K04845]
- scn1ba (120462221): voltage-gated sodium channel type I beta [K04845]
- scn1bb (120474007): voltage-gated sodium channel type I beta [K04845]
- scn2b (120478859): voltage-gated sodium channel type II beta [K04846]
- scn3b (120478865): voltage-gated sodium channel type III beta [K04847]
- scn4bb (120469607): voltage-gated sodium channel type IV beta [K04848]
- scn4ba (120478857): voltage-gated sodium channel type IV beta [K04848]
- erbb2 (120467144): receptor tyrosine-protein kinase erbB-2 [K05083; EC 2.7.10.1]
- igf1rb (120469797): insulin-like growth factor 1b receptor [K05087; EC 2.7.10.1]
- igf1ra (120487871): insulin-like growth factor 1a receptor isoform X1 [K05087; EC 2.7.10.1]
- pdgfrb (120473205): platelet-derived growth factor receptor beta [K05089; EC 2.7.10.1]
- flt4 (120464355): FMS-like tyrosine kinase 4 [K05097; EC 2.7.10.1]
- kdr (120494056): kinase insert domain protein receptor [K05098; EC 2.7.10.1]
- met (120458971): hepatocyte growth factor receptor isoform X1 [K05099; EC 2.7.10.1]
- ryk (120493098): tyrosine-protein kinase RYK isoform X1 [K05128; EC 2.7.10.1]
- gabra6a (120461167): gamma-aminobutyric acid receptor subunit alpha-6a isoform X1 [K05175]
- gabra4 (120473313): gamma-aminobutyric acid receptor subunit alpha-4 [K05175]
- gabra2b (120473324): gamma-aminobutyric acid receptor subunit alpha-2 [K05175]
- 120476503: gamma-aminobutyric acid receptor subunit alpha-3 [K05175]
- gabra2a (120479867): gamma-aminobutyric acid receptor subunit alpha-2 isoform X1 [K05175]
- gabra1 (120490777): gamma-aminobutyric acid receptor subunit alpha-1 [K05175]
- gabra6b (120490891): gamma-aminobutyric acid receptor subunit alpha-6 isoform X1 [K05175]
- gabra5 (120491720): gamma-aminobutyric acid receptor subunit alpha-5 isoform X1 [K05175]
- gabrb2a (120461030): gamma-aminobutyric acid receptor subunit beta-2a isoform X1 [K05181]
- gabrb1 (120479679): gamma-aminobutyric acid receptor subunit beta-1 isoform X1 [K05181]
- gabrb2b (120490858): gamma-aminobutyric acid receptor subunit beta-2 [K05181]
- gabrb3 (120491719): gamma-aminobutyric acid receptor subunit beta-3 isoform X1 [K05181]
- gabrd (120481236): gamma-aminobutyric acid receptor subunit delta [K05184]
- gabrg1 (120479680): gamma-aminobutyric acid receptor subunit gamma-1 [K05186]
- gabrg2 (120490815): gamma-aminobutyric acid receptor subunit gamma-2 isoform X1 [K05186]
- gabrg3 (120491721): gamma-aminobutyric acid receptor subunit gamma-3 isoform X1 [K05186]
- gabrzb (120460636): gamma-aminobutyric acid receptor subunit pi [K05189]
- gabrp (120474363): gamma-aminobutyric acid receptor subunit pi isoform X1 [K05189]
- gabrz (120474573): gamma-aminobutyric acid type A receptor subunit zeta [K05189]
- 120462450: gamma-aminobutyric acid receptor subunit rho-1 [K05190]
- gabrr2b (120474108): gamma-aminobutyric acid receptor subunit rho-2-like [K05190]
- 120474121: gamma-aminobutyric acid receptor subunit rho-2-like [K05190]
- gabrr1 (120474123): gamma-aminobutyric acid receptor subunit rho-1-like [K05190]
- gabrr2a (120479222): gamma-aminobutyric acid receptor subunit rho-2a [K05190]
- gabrr3a (120482414): gamma-aminobutyric acid receptor subunit rho-3a [K05190]
- 120488257: gamma-aminobutyric acid receptor subunit rho-3 isoform X1 [K05190]
- gabrb4 (120461899): gamma-aminobutyric acid receptor subunit beta-4 [K05192]
- rerea (120463703): arginine-glutamic acid dipeptide repeats protein isoform X1 [K05628]
- rereb (120491478): arginine-glutamic acid dipeptide repeats protein isoform X1 [K05628]
- cdh31 (120492656): cadherin-1 [K05689]
- ctnnd1 (120491642): catenin delta-1 isoform X1 [K05690]
- ctnna1 (120461133): catenin alpha-1 [K05691]
- ctnna2 (120491421): catenin alpha-2 isoform X1 [K05691]
- actb1 (120463340): actin, cytoplasmic 1 [K05692]
- actb2 (120489986): actin, cytoplasmic 2 [K05692]
- actn1 (120467709): alpha-actinin-1 isoform X1 [K05699]
- actn4 (120470717): alpha-actinin-4 isoform X1 [K05699]
- vclb (120461957): vinculin b [K05700]
- vcla (120479560): vinculin a isoform X1 [K05700]
- tjp1b (120459093): tight junction protein ZO-1 isoform X1 [K05701]
- tjp1a (120475995): tight junction protein ZO-1 isoform X1 [K05701]
- afdna (120493963): afadin isoform X1 [K05702]
- 120483315: focal adhesion kinase 1-like [K05725; EC 2.7.10.2]
- ptk2aa (120483467): focal adhesion kinase 1-like isoform X1 [K05725; EC 2.7.10.2]
- ptk2ab (120484713): focal adhesion kinase 1 isoform X1 [K05725; EC 2.7.10.2]
- vav1 (120467273): proto-oncogene vav-like isoform X1 [K05730]
- arhgap35b (120469844): rho GTPase-activating protein 35 [K05732]
- arhgap35a (120478739): rho GTPase-activating protein 35 [K05732]
- enah (120493270): enabled [K05746]
- cyfip2 (120474377): cytoplasmic FMR1-interacting protein 2 isoform X1 [K05749]
- cyfip1 (120491712): cytoplasmic FMR1-interacting protein 1 homolog isoform X1 [K05749]
- nckap1l (120467759): nck-associated protein 1-like [K05750]
- nckap1 (120487076): nck-associated protein 1 isoform X1 [K05750]
- abi2a (120487167): abl interactor 2 [K05751]
- abi2b (120491428): abl interactor 2 [K05751]
- brk1 (120480523): probable protein BRICK1 [K05752]
- wasf1 (120492016): wiskott-Aldrich syndrome protein family member 1 [K05753]
- arpc5lb (120469740): actin related protein 2/3 complex, subunit 5-like, b [K05754]
- arpc5la (120473506): actin related protein 2/3 complex, subunit 5-like, a [K05754]
- arpc5a (120482727): actin-related protein 2/3 complex subunit 5a [K05754]
- arpc5b (120494122): actin-related protein 2/3 complex subunit 5b [K05754]
- arpc4l (120480618): actin related protein 2/3 complex, subunit 4, like [K05755]
- arpc4 (120491503): actin-related protein 2/3 complex subunit 4 [K05755]
- 120490685: actin-related protein 2/3 complex subunit 3-B [K05756]
- arpc3 (120490756): actin-related protein 2/3 complex subunit 3-B [K05756]
- zgc:86896 (120489649): actin-related protein 2/3 complex subunit 1A [K05757]
- arpc1a (120490300): actin-related protein 2/3 complex subunit 1A [K05757]
- arpc1b (120490301): actin-related protein 2/3 complex subunit 1B [K05757]
- arpc2 (120487096): actin-related protein 2/3 complex subunit 2 [K05758]
- ptk2bb (120470523): focal adhesion kinase 2 [K05871; EC 2.7.10.2]
- ptk2ba (120480831): focal adhesion kinase 2 [K05871; EC 2.7.10.2]
- pals1b (120492059): MAGUK p55 subfamily member 5 [K06091]
- pals1a (120493251): MAGUK p55 subfamily member 5 [K06091]
- mpdz (120477598): multiple PDZ domain protein [K06095]
- si:dkey-92j12.5 (120494249): multiple PDZ domain protein [K06095]
- amotl1 (120464747): angiomotin like [K06104]
- amotl2b (120482821): angiomotin like [K06104]
- amotl2a (120493137): angiomotin like [K06104]
- psenen (120478618): presenilin enhancer 2 [K06170]
- ncstn (120471314): nicastrin [K06171]
- aph1b (120473144): gamma-secretase subunit APH-1 [K06172]
- 120481841: gamma-secretase subunit APH-1 [K06172]
- zgc:114200 (120482814): gamma-secretase subunit APH-1 [K06172]
- ppp1cc (120471633): serine/threonine-protein phosphatase PP1-gamma catalytic subunit A [K06269; EC 3.1.3.16]
- ppp1cbl (120480139): serine/threonine-protein phosphatase PP1-beta catalytic subunit-like [K06269; EC 3.1.3.16]
- ppp1caa (120489500): protein phosphatase 1, catalytic subunit, alpha isozyme a [K06269; EC 3.1.3.16]
- ppp1cab (120492853): protein phosphatase 1, catalytic subunit, alpha isozyme b [K06269; EC 3.1.3.16]
- ppp1cb (120494687): serine/threonine-protein phosphatase PP1-beta catalytic subunit [K06269; EC 3.1.3.16]
- vaspb (120473858): vasodilator-stimulated phosphoprotein [K06274]
- vaspa (120478440): vasodilator-stimulated phosphoprotein [K06274]
- cdh5 (120481047): cadherin-5 [K06533]
- ywhae2 (120477402): 14-3-3 protein epsilon [K06630]
- ywhae1 (120478818): 14-3-3 protein epsilon [K06630]
- mob1ba (120461710): MOB kinase activator 1 [K06685]
- mob1bb (120470267): MOB kinase activator 1 [K06685]
- mob1a (120472110): MOB kinase activator 1 [K06685]
- adam10b (120474036): disintegrin and metalloproteinase domain-containing protein 10-like [K06704; EC 3.4.24.81]
- si:ch1073-396h14.1 (120486226): disintegrin and metalloproteinase domain-containing protein 10 [K06704; EC 3.4.24.81]
- adam10a (120491441): disintegrin and metalloproteinase domain-containing protein 10 isoform X1 [K06704; EC 3.4.24.81]
- zmp:0000000625 (120464320): cadherin-2 isoform X1 [K06736]
- cdh2 (120494129): cadherin-2 isoform X1 [K06736]
- cdh4 (120480325): cadherin-4 [K06797]
- cdh6 (120482862): cadherin-6 [K06798]
- cdh7a (120482902): cadherin-7a [K06799]
- cdh8 (120477758): cadherin-8 [K06800]
- cdh10b (120474744): cadherin-10 [K06802]
- cdh10a (120483057): cadherin-10a [K06802]
- cdh11 (120488124): cadherin-11 [K06803]
- cdh12b (120474745): cadherin-12 [K06804]
- cdh12a (120483071): LOW QUALITY PROTEIN: cadherin-12a [K06804]
- 120474747: cadherin-18 [K06805]
- cdh13 (120462021): cadherin-13 [K06808]
- cdh15 (120492604): cadherin-15 [K06809]
- cdh16 (120480986): cadherin-17 [K06810]
- cdh17 (120484381): cadherin-17 [K06811]
- cdh22 (120493815): cadherin-22 [K06812]
- 120464450: cadherin-23-like isoform X1 [K06813]
- cdh23 (120479450): cadherin-23 [K06813]
- ikbkb (120489071): inhibitor of nuclear factor kappa-B kinase subunit beta [K07209; EC 2.7.11.10]
- ikbkg (120463432): NF-kappa-B essential modulator isoform X1 [K07210]
- gja1a (120479531): gap junction alpha-1 protein [K07372]
- 120490924: gap junction alpha-1 protein-like [K07372]
- 120490928: gap junction alpha-1 protein-like [K07372]
- gja1b (120493412): gap junction alpha-1 protein [K07372]
- dsg2l (120461505): desmoglein-2 [K07597]
- dsc2l (120493940): desmocollin 2 like [K07601]
- krt18a.2 (120462786): type I keratin, acidic [K07604]
- krt18a.1 (120463395): type I keratin, acidic [K07604]
- 120468889: type I keratin, acidic [K07604]
- krt95 (120468893): type I keratin, acidic [K07604]
- krt15 (120468894): type I keratin, acidic [K07604]
- 120468895: type I keratin, acidic [K07604]
- 120468896: type I keratin, acidic [K07604]
- krt98 (120468897): type I keratin, acidic [K07604]
- krt99 (120468929): type I keratin, acidic [K07604]
- krt1-c5 (120477462): type I keratin, acidic [K07604]
- si:ch211-243g18.2 (120481698): type I keratin, acidic [K07604]
- krt1-19d (120485567): type I keratin, acidic [K07604]
- 120485632: type I keratin, acidic [K07604]
- 120485634: type I keratin, acidic [K07604]
- 120485635: type I keratin, acidic [K07604]
- krt1-19e (120485662): type I keratin, acidic [K07604]
- krt97 (120486292): type I keratin, acidic [K07604]
- krt18b (120491390): type I keratin, acidic [K07604]
- krt8 (120463274): type II keratin, basic [K07605]
- krt5 (120463536): type II keratin, basic [K07605]
- si:dkey-222f2.1 (120486425): type II keratin, basic [K07605]
- krt4 (120491383): type II keratin, basic [K07605]
- 120491384: type II keratin, basic [K07605]
- 120491385: type II keratin, basic [K07605]
- vimr1 (120460144): vimentin-like isoform X1 [K07606]
- viml (120481754): vimentin like [K07606]
- vim (120488307): vimentin isoform X1 [K07606]
- ngs (120476603): desmin [K07610]
- desma (120487161): desmin [K07610]
- desmb (120491462): desmin [K07610]
- kras (120458984): GTPase KRas isoform X1 [K07827]
- 120489627: zgc:55558 [K07827]
- nras (120474677): GTPase NRas [K07828]
- rras (120489788): ras-related protein R-Ras [K07830]
- rras2 (120491058): ras-related protein R-Ras2 isoform X1 [K07830]
- mrasa (120486813): ras-related protein M-Ras [K07831]
- mrasb (120486840): ras-related protein M-Ras [K07831]
- rac2 (120489161): ras-related C3 botulinum toxin substrate 2 [K07860]
- rac3b (120469017): ras-related C3 botulinum toxin substrate 3b isoform X1 [K07861]
- rac3a (120489651): ras-related C3 botulinum toxin substrate 3a [K07861]
- lats2 (120466865): serine/threonine-protein kinase LATS1/2 [K08791; EC 2.7.11.1]
- lats1 (120474101): serine/threonine-protein kinase LATS1/2 [K08791; EC 2.7.11.1]
- csnk1a1 (120466341): casein kinase I isoform X1 [K08957; EC 2.7.11.1]
- tead4 (120460208): transcriptional enhancer factor TEF-3-like [K09448]
- tead1a (120460379): transcriptional enhancer factor TEF-1a [K09448]
- tead3b (120464439): TEA domain family member 3 b isoform X1 [K09448]
- tead3a (120491903): transcriptional enhancer factor TEF-5 isoform X1 [K09448]
- tead1b (120492672): transcriptional enhancer factor TEF-1 isoform X1 [K09448]
- jupa (120468922): junction plakoglobin [K10056]
- jupb (120485638): junction plakoglobin [K10056]
- myo1ca (120461779): LOW QUALITY PROTEIN: unconventional myosin-Ic [K10356]
- myo1eb (120463708): myosin IEb [K10356]
- myo1ha (120469548): LOW QUALITY PROTEIN: unconventional myosin-Ih [K10356]
- myo1hb (120469714): unconventional myosin-Ih isoform X1 [K10356]
- myo1cb (120472275): myosin Ic, paralog b isoform X1 [K10356]
- myo1d (120474552): unconventional myosin-Id isoform X1 [K10356]
- myo1f (120482776): unconventional myosin-If [K10356]
- myo1g (120485155): unconventional myosin-Ig [K10356]
- myo1b (120487249): unconventional myosin-Ib isoform X1 [K10356]
- myo1ea (120491361): unconventional myosin-Ie isoform X1 [K10356]
- myo7aa (120473706): myosin VIIAa [K10359]
- myo7ab (120494734): unconventional myosin-VIIa [K10359]
- fmn1 (120493794): formin 1 [K10367]
- dspa (120481075): desmoplakin [K10381]
- dspb (120492027): desmoplakin [K10381]
- pkp1b (120464381): plakophilin-1 [K10387]
- pkp1a (120491883): plakophilin-1 [K10387]
- pkp2 (120477052): plakophilin 2 [K12642]
- erbin (120481799): erbb2-interacting protein [K12796]
- ppp1r1b (120485637): protein phosphatase 1 regulatory subunit 1B isoform X1 [K15494]
- ywhabb (120474856): 14-3-3 protein beta/theta/zeta [K16197]
- ywhaqb (120476902): 14-3-3 protein beta/theta/zeta [K16197]
- ywhabl (120484473): 14-3-3 protein beta/theta/zeta [K16197]
- ywhaz (120485144): 14-3-3 protein beta/theta/zeta [K16197]
- 120485276: 14-3-3 protein beta/theta/zeta [K16197]
- ywhaqa (120493791): 14-3-3 protein beta/theta/zeta [K16197]
- ywhaba (120493880): 14-3-3 protein beta/theta/zeta [K16197]
- ywhag1 (120471701): 14-3-3 protein gamma-1 [K16198]
- ywhag2 (120478718): 14-3-3 protein gamma-2 [K16198]
- ywhah (120482848): 14-3-3 protein eta [K16198]
- 120473282: protocadherin alpha-C2-like isoform X1 [K16493]
- 120482022: LOW QUALITY PROTEIN: protocadherin alpha-C2-like [K16493]
- pcdh11 (120461165): protocadherin-11 X-linked isoform X1 [K16498]
- pcdh1b (120474308): protocadherin-1 isoform X1 [K16498]
- pcdh7b (120477617): LOW QUALITY PROTEIN: protocadherin-7b [K16498]
- pcdh20 (120480788): protocadherin-20 [K16498]
- pcdh7a (120481192): protocadherin-7 [K16498]
- pcdh1a (120482544): protocadherin-1 [K16498]
- pcdh9 (120491320): protocadherin-9 isoform X1 [K16498]
- pcdh20l (120494855): protocadherin-20 [K16498]
- pcdh10b (120460762): protocadherin-10b isoform X1 [K16499, K28836]
- pcdh18b (120461011): protocadherin-18b isoform X1 [K16499]
- pcdh12 (120464300): protocadherin-12 isoform X1 [K16499]
- pcdh19 (120466484): protocadherin-19 [K16499, K28837]
- si:ch73-233f7.1 (120473307): protocadherin beta-15 isoform X1 [K16499, K28836]
- pcdh8.1 (120479152): protocadherin-8 [K16499, K28835]
- pcdh8.2 (120479166): protocadherin-8 [K16499, K28835]
- pcdh17 (120480620): protocadherin-17 isoform X1 [K16499]
- pcdh10a (120481222): protocadherin-10a isoform X1 [K16499, K28836]
- pcdh18a (120481350): protocadherin-18a isoform X1 [K16499]
- pcdh1a1 (120482993): protocadherin-10 [K16499, K28836]
- 120495230: protocadherin-8-like isoform X1 [K16499, K28835]
- pcdh15b (120463954): protocadherin-15b [K16500]
- pcdh15a (120493585): protocadherin-15-like [K16500]
- fat1b (120461064): protocadherin Fat 1 [K16506]
- fat3b (120476444): protocadherin Fat 3 [K16506]
- fat3a (120478770): protocadherin Fat 3a [K16506]
- fat2 (120484937): protocadherin Fat 2 [K16506, K28839]
- fat1a (120488775): protocadherin Fat 1a isoform X1 [K16506]
- dchs1b (120476479): protocadherin-16 [K16507]
- dchs1a (120478924): LOW QUALITY PROTEIN: protocadherin-16 [K16507]
- dchs2 (120494713): protocadherin-23 [K16507]
- fat4 (120465292): protocadherin Fat 4 [K16669]
- 120478764: protocadherin Fat 4 [K16669]
- ajuba (120462572): LIM domain-containing protein ajuba [K16682]
- limd1a (120462646): LIM domain-containing protein 1 [K16682]
- wtip (120487779): Wilms tumor protein 1-interacting protein homolog [K16682]
- nf2a (120469840): merlin [K16684]
- nf2b (120494460): merlin [K16684]
- wwc1 (120482443): protein KIBRA [K16685]
- sav1 (120467864): scaffold protein salvador [K16686]
- yap1 (120487722): transcriptional coactivator YAP1 [K16687]
- 120468688: WW domain-containing transcription regulator protein 1 [K16820]
- wwtr1 (120468710): WW domain-containing transcription regulator protein 1 [K16820]
- zgc:101810 (120469994): actin-related protein 2-A [K17260]
- actr2a (120489670): actin-related protein 2-A [K17260]
- actr2b (120492421): actin-related protein 2-B [K17260]
- rock2a (120479411): rho-associated protein kinase 2 isoform X1 [K17388; EC 2.7.11.39]
- rock2b (120493647): rho-associated protein kinase 2-like isoform X1 [K17388; EC 2.7.11.39]
- actr3b (120475851): actin-related protein 3B isoform X1 [K18584]
- actr3 (120487155): actin-related protein 3 [K18584]
- shoc2 (120495469): leucine-rich repeat protein SHOC2 [K19613]
- ankrd6b (120474102): ankyrin repeat domain-containing protein 6b isoform X1 [K21435]
- ankrd6a (120479238): ankyrin repeat domain-containing protein 6 isoform X1 [K21435]
- ush1c (120473377): harmonin [K21877]
- ush1gb (120461874): Usher syndrome type-1G protein [K21878]
- ush1ga (120466883): Usher syndrome type-1G protein [K21878]
- tmc3 (120469411): transmembrane channel-like protein 3 isoform X1 [K21988]
- tmc2b (120469439): transmembrane channel-like protein 2-B [K21988]
- tmc1 (120469951): transmembrane channel-like protein 1 [K21988]
- tmc2a (120472059): transmembrane channel-like protein 2-A [K21988]
- tmc6a (120476214): transmembrane channel-like protein 6 isoform X1 [K21988]
- tmc8 (120480443): transmembrane channel-like protein 7 isoform X1 [K21988]
- tmc6b (120480505): transmembrane channel-like protein 6b [K21988]
- tmc4 (120484721): transmembrane channel-like protein 7 [K21988]
- tmc7 (120486174): transmembrane channel-like protein 7 isoform X1 [K21988]
- tmc5 (120489308): transmembrane channel-like protein 5 [K21988]
- cdh26.1 (120465187): cadherin-like protein 26 [K22658]
- 120494844: cadherin-like protein 26 [K22658]
- lima1a (120462880): LIM domain and actin-binding protein 1 [K23026]
- lima1b (120473461): LIM domain and actin-binding protein 1 [K23026]
- evla (120477292): Ena/VASP-like protein [K23487]
- evlb (120492124): Ena/VASP-like protein [K23487]
- ctnnd2a (120476099): catenin delta-2 isoform X1 [K23491]
- ctnnd2b (120482730): catenin delta-2b isoform X1 [K23491]
- 120460159: calcium and integrin-binding family member 2-like [K23837]
- cib2 (120460192): calcium and integrin-binding family member 2-like [K23837]
- lhfpl2a (120461946): LHFPL tetraspan subfamily member 2a protein [K23893]
- lhfpl4a (120466951): LHFPL tetraspan subfamily member 4 protein isoform X1 [K23893]
- lhfpl5b (120469249): LHFPL tetraspan subfamily member 5b [K23893]
- 120470621: LHFPL tetraspan subfamily member 6 protein [K23893]
- lhfpl2b (120471731): LHFPL tetraspan subfamily member 2b [K23893]
- lhfpl5a (120473399): LHFPL tetraspan subfamily member 5 protein [K23893]
- lhfpl4b (120474937): LHFPL tetraspan subfamily member 3 protein [K23893]
- lhfpl3 (120476923): LHFPL tetraspan subfamily member 3 protein [K23893]
- 120481651: LHFPL tetraspan subfamily member 3 protein-like [K23893]
- lhfpl6 (120483217): LHFPL tetraspan subfamily member 6 protein [K23893]
- tmie (120468680): transmembrane inner ear expressed protein [K23907]
- pkp3a (120459032): plakophilin 3 [K28841]
- pkp3b (120468299): plakophilin 3 [K28841]

Name of this pathway: Cadherin signaling - Pimephales promelas (fathead minnow)
KEGG pathway pprm04519
